MapMan bin: Cell wall organisation > cell wall hydroxycinnamic acids
Species: Sequoiadendron giganteum
Database: MapMan bin assignment (PLAZA 5.0)
Identifier: 21.5
Parent bin: Cell wall organisation
Child terms with annotated genes: Cell wall organisation > cell wall hydroxycinnamic acids > hydroxycinnamaldehyde dehydrogenase (3)

Cell wall organisation > cell wall hydroxycinnamic acids > hydroxycinnamaldehyde dehydrogenase (3):
SEGI_36932 SEGI_30753 SEGI_33109
